Organism: Oryza longistaminata
Source: PlantRegMap
Method: promoter motif matches that lie in conserved elements or pass the FunTFBS conservation filter

Targets with a functional binding site (FunTFBS) (4):
KN538835.1_FG021, KN539027.1_FG011, KN539720.1_FG001, KN540162.1_FG004

Targets with a motif in a conserved element (26):
KN539249.1_FG005, KN538727.1_FG047, KN539463.1_FG006, KN540813.1_FG006, KN538762.1_FG009, KN538803.1_FG011, KN538755.1_FG023, KN538996.1_FG004, KN539288.1_FG003, KN538870.1_FG019, KN540814.1_FG001, KN541673.1_FG001, KN538764.1_FG029, KN539549.1_FG004, KN538681.1_FG110, KN538762.1_FG008, KN538683.1_FG114, KN538868.1_FG004, KN539813.1_FG003, KN538837.1_FG010, KN539236.1_FG003, KN539901.1_FG008, KN540813.1_FG004, KN543192.1_FG001, KN538854.1_FG005,
KN538759.1_FG027

Regulon: KN539802.1_FG002 targets
